Vesicle trafficking > endocytic trafficking > clathrin-independent machinery > adapter protein (Flotillin)
Secale cereale, MapMan bin assignment (PLAZA 5.0)

Identifier: 22.4.5.1
Parent bin: Vesicle trafficking > endocytic trafficking > clathrin-independent machinery

Genes assigned to this bin (3):
- GWHGASIY027216
- GWHGASIY027209
- GWHGASIY001868
